Organism: Beta vulgaris subsp. vulgaris
Source: MapMan bin assignment (MapMan store resource 534)

Genes assigned to this bin (7):
bv5_117380_tctc, bv5_112800_zmyf, bv6_129630_awqn, bv6_136110_trko, bv5_117370_zcej, bv5_117360_gnoo, bv6_150260_yqfk

MapMan bin: Chromatin organisation > DNA methylation > RNA-directed DNA methylation (RdDM) pathway > auxiliary factor (MORC)
Identifier: 12.5.1.2
Parent bin: Chromatin organisation > DNA methylation > RNA-directed DNA methylation (RdDM) pathway
